Protein kinase C zeta type (Prkcz, UniProt A2AD76)

Organism: Mus musculus
EC: 2.7.11.13

Function:
Calcium- and diacylglycerol-independent serine/threonine-protein kinase that functions in phosphatidylinositol 3-kinase (PI3K) pathway and mitogen-activated protein (MAP) kinase cascade, and is involved in NF-kappa-B activation, mitogenic signaling, cell proliferation, cell polarity, inflammatory response and maintenance of long-term potentiation (LTP). Upon lipopolysaccharide (LPS) treatment in macrophages, or following mitogenic stimuli, functions downstream of PI3K to activate MAP2K1/MEK1-MAPK1/ERK2 signaling cascade independently of RAF1 activation. Required for insulin-dependent activation of AKT3, but may function as an adapter rather than a direct activator. Upon insulin treatment may act as a downstream effector of PI3K and contribute to the activation of translocation of the glucose transporter SLC2A4/GLUT4 and subsequent glucose transport in adipocytes. In EGF-induced cells, binds and activates MAP2K5/MEK5-MAPK7/ERK5 independently of its kinase activity and can activate JUN promoter through MEF2C. Through binding with SQSTM1/p62, functions in interleukin-1 signaling and activation of NF-kappa-B with the specific adapters RIPK1 and TRAF6. Participates in TNF-dependent transactivation of NF-kappa-B by phosphorylating and activating IKBKB kinase, which in turn leads to the degradation of NF-kappa-B inhibitors. In migrating astrocytes, forms a cytoplasmic complex with PARD6A and is recruited by CDC42 to function in the establishment of cell polarity along with the microtubule motor and dynein. In association with FEZ1, stimulates neuronal differentiation in PC12 cells. In the inflammatory response, is required for the T-helper 2 (Th2) differentiation process, including interleukin production, efficient activation of JAK1 and the subsequent phosphorylation and nuclear translocation of STAT6. May be involved in development of allergic airway inflammation (asthma), a process dependent on Th2 immune response. In the NF-kappa-B-mediated inflammatory response, can relieve SETD6-dependent repression of NF-kappa-B target genes by phosphorylating the RELA subunit at 'Ser-311'. Necessary and sufficient for LTP maintenance in hippocampal CA1 pyramidal cells. In vein endothelial cells treated with the oxidant peroxynitrite, phosphorylates STK11 leading to nuclear export of STK11, subsequent inhibition of PI3K/Akt signaling, and increased apoptosis. Phosphorylates VAMP2 in vitro (By similarity).

Reactions catalysed:
Ribosomal protein S6 kinase alpha-1 => Ribosomal protein S6 kinase alpha-1 + Phosphate

Reactions it takes part in:
Cell division control protein 42 homolog with GTP + Partitioning defective 6 homolog alpha + Protein kinase C zeta type => Cell division control protein 42 homolog with GTP + Partitioning defective 6 homolog alpha + Protein kinase C zeta type